A KEGG organism pathway
Organism: Petromyzon marinus (sea lamprey) (Eukaryotes > Animals > other Vertebrates > Jawless fishes)
The steps and any description are KEGG's general ones. This genome's genes are matched to them by orthology.

Genes:
  DHFR (116953564): dihydrofolate reductase [K00287; EC 1.5.1.3]
  116953991: monofunctional C1-tetrahydrofolate synthase, mitochondrial-like [K00288; EC 1.5.1.5, 3.5.4.9, 6.3.4.3]
  MTHFD1 (116954031): C-1-tetrahydrofolate synthase, cytoplasmic [K00288; EC 1.5.1.5, 3.5.4.9, 6.3.4.3]
  116942187: betaine--homocysteine S-methyltransferase 1-like [K00544; EC 2.1.1.5]
  116956315: homocysteine S-methyltransferase-like [K00547; EC 2.1.1.10]
  MTR (116947267): methionine synthase [K00548; EC 2.1.1.13]
  TYMS (116941696): thymidylate synthase [K00560; EC 2.1.1.45]
  SHMT2 (116938591): serine hydroxymethyltransferase, mitochondrial [K00600; EC 2.1.2.1]
  SHMT1 (116951505): serine hydroxymethyltransferase, cytosolic [K00600; EC 2.1.2.1]
  FPGS (116944825): folylpolyglutamate synthase, mitochondrial isoform X1 [K01930; EC 6.3.2.17]
  MTHFS (116943698): 5-formyltetrahydrofolate cyclo-ligase-like [K01934; EC 6.3.3.2]
  ABCC1 (116951484): multidrug resistance-associated protein 1 isoform X1 [K05665; EC 7.6.2.3]
  116947164: canalicular multispecific organic anion transporter 1-like [K05666]
  116946238: canalicular multispecific organic anion transporter 2-like isoform X1 [K05667]
  116955202: multidrug resistance-associated protein 1-like [K05667]
  ABCC5 (116954515): ATP-binding cassette, subfamily C (CFTR/MRP), member 5 [K05668]
  ABCC4 (116957861): ATP-binding cassette, subfamily C (CFTR/MRP), member 4 [K05673]
  ABCG2 (116940250): broad substrate specificity ATP-binding cassette transporter ABCG2 [K05681]
  116945085: broad substrate specificity ATP-binding cassette transporter ABCG2-like [K05681]
  116951002: broad substrate specificity ATP-binding cassette transporter ABCG2-like [K05681]
  116942929: folate receptor gamma-like isoform X1 [K13649]
  116948961: riboflavin-binding protein-like [K13649]
  116951990: riboflavin-binding protein-like isoform X1 [K13649]
  116956822: putative N-acetylated-alpha-linked acidic dipeptidase [K14592; EC 3.4.17.21]
  SLC19A1 (116952671): solute carrier family 19 (folate transporter), member 1 [K14609]
  116947371: MFS transporter, PCFT/HCP family, solute carrier family 46 (folate transporter), member 1 [K14613]
  MTHFR (116955583): methylenetetrahydrofolate reductase [K25004; EC 1.5.1.53]

This pathway is Folate transport and metabolism - Petromyzon marinus (sea lamprey).
KEGG pathway pmrn04981
Class: Organismal Systems > Digestive system
